Organism: Homo sapiens
Modification: phosphorylation
Evidence: text mining, prediction, high-throughput screens or automatic expansion of pathway diagrams; not curated as such by hand; the effect may be indirect

Proteins and sites reported downstream:
IRF3: Ser386 [REACH; PMID 27548204]

Upstream protein: IRF7
Protein name: Interferon regulatory factor 7